# Teichoic acid biosynthesis - Elusimicrobium minutum
KEGG pathway emi00552
Organism: Elusimicrobium minutum (Prokaryotes > Bacteria > Elusimicrobiota > Elusimicrobium)
Projected from a reference pathway through KEGG orthologs, so not all of it need apply to this organism.
Class: Metabolism > Glycan biosynthesis and metabolism

Teichoic acids (TAs) are a class of cell surface glycopolymers found in the cell wall of Gram-positive bacteria. They are anionic polymers consisting of glycerol phosphate (GroP) or ribitol phosphate (RboP) repeat units linked by phosphodiester bonds. There are two types of teichoic acids: wall teichoic acid (WTA), which is attached to peptidoglycan by a disaccharide linkage unit, and lipoteichoic acid (LTA), which is attached to the plasma membrane by the Glc-DAG anchor. The repat units of both WTA and LTA may further be modified by glycosyl residues and/or D-alanine esters, generating structural variations.

Reactions
di-trans,poly-cis-Undecaprenyl diphosphate => di-trans,poly-cis-Undecaprenyl phosphate. di-trans,poly-cis-Undecaprenyl diphosphate + H2O <=> di-trans,poly-cis-Undecaprenyl phosphate + Orthophosphate (R05627, EC 3.6.1.27). Catalysed by undecaprenyl-diphosphatase: Emin_1289.
